Dimethylallyl diphosphate biosynthesis in Natrinema ejinorense

Class: Isoprenoid biosynthesis. Proteins placed by automatic annotation (unreviewed entries).

Other members. Genes: CP557_19210 (A0A2A5R0B7)
